Organism: Fragaria vesca
Source: MapMan bin assignment (PLAZA 5.0)

Genes assigned to this bin (1):
- FvH4_1g25500

MapMan bin: Protein biosynthesis > translation initiation > eIF2A-eIF5B initiator tRNA carrier complex > component eIF2A
Identifier: 17.4.3.1
Parent bin: Protein biosynthesis > translation initiation > eIF2A-eIF5B initiator tRNA carrier complex
